Organism: Panicum hallii ("FIL2")

Inferred computationally, by protein orthology, from the curated rice pathway; names of forms and residue numbers follow that pathway's proteins.

Steps in order:

1. Phenylalanine ammonia-lyase
Equation: L-Phe -> NH3 + trans-cinnamate
Takes place in: cytosol
Catalyst: phenylalanine ammonia-lyase, phenylalanine ammonia-lyase activity (EC 4.3.1.24)
Where:
  L-Phe = L-phenylalanine zwitterion
  trans-cinnamate = trans-cinnamic acid
  phenylalanine ammonia-lyase = any of GQ55_7G213800, Homologues of phenylalanine ammonia-lyase (LOC_OS02G41680.1), GQ55_7G214000, GQ55_1G306700, GQ55_1G306800
  Homologues of phenylalanine ammonia-lyase (LOC_OS02G41680.1) = any of GQ55_1G307000, GQ55_1G307100, GQ55_1G307200
Follows, from another pathway: aromatic amino acid transferase
Leads to: step 2

2. Trans-cinnamate 4-monooxygenase
Equation: trans-cinnamate + O2 + NADPH + H+ -> H2O + NADP+ + 4-coumarate
Takes place in: cytosol
Catalyst: GQ55_3G324500, trans-cinnamate 4-monooxygenase activity (EC 1.14.14.91)
Where:
  4-coumarate = trans-4-coumaric acid

Genes (8): GQ55_1G306700, GQ55_1G306800, GQ55_1G307000, GQ55_1G307100, GQ55_1G307200, GQ55_3G324500, GQ55_7G213800, GQ55_7G214000

Name of the pathway: Phenylpropanoid biosynthesis, initial reactions
Plant Reactome R-PHA-1119582; GO: coumarin biosynthetic process (GO:0009805)

Part of: Secondary metabolism